Nutrient uptake > nitrogen assimilation > nitrate uptake system > nitrate-CPK-NLP signalling network > transcription factor (NLP6/7)
Amborella trichopoda, MapMan bin assignment (PLAZA 5.0)

Identifier: 25.1.2.4.2
Parent bin: Nutrient uptake > nitrogen assimilation > nitrate uptake system > nitrate-CPK-NLP signalling network

Genes assigned to this bin (2):
- ATR0730G057
- ATR1159G043
